A KEGG organism pathway
Organism: Listeria swaminathanii UTK S2-0008
Derived from the reference map by orthology, which does not show that the pathway is active here.
Only part of this genome's gene assignments is listed here.

[Reactions]
CO2 => HCO3-. HCO3- + H+ <=> CO2 + H2O (R10092, EC 4.2.1.1). Catalysed by carbonic anhydrase: QJV29_003930.

Name of this pathway: Nitrogen metabolism - Listeria swaminathanii UTK S2-0008
KEGG pathway liwa00910
Class: Metabolism > Energy metabolism
